Biosynthesis of various plant secondary metabolites - Rhizobium gallicum bv. gallicum
KEGG pathway rga00999
Organism: Rhizobium gallicum bv. gallicum (Prokaryotes > Bacteria > Alphaproteobacteria > Rhizobium)
Genes are placed on KEGG's reference pathway by orthology. The organism may not use every step.
Class: Metabolism > Biosynthesis of other secondary metabolites

## Reactions
  L-Methionine => S-Adenosyl-L-methionine. Orthophosphate + Diphosphate + S-Adenosyl-L-methionine <=> ATP + L-Methionine + H2O (R00177, EC 2.5.1.6). Catalysed by S-adenosylmethionine synthetase: metK (RGR602_CH00399).
  cis-beta-D-Glucosyl-2-hydroxycinnamate => cis-2-Hydroxycinnamate. cis-beta-D-Glucosyl-2-hydroxycinnamate + H2O <=> cis-2-Hydroxycinnamate + D-Glucose (R04998, EC 3.2.1.21). Catalysed by beta-glucosidase: bglS (RGR602_PA00153); beta-glucosidase: RGR602_CH03555.
  3-Dehydroshikimate => 3,5-Dehydroshikimate. 3-Dehydroshikimate + NADP+ <=> 3,5-Dehydroshikimate + NADPH + H+ (R12885, EC 1.1.1.25). Catalysed by shikimate dehydrogenase: aroE-1 (RGR602_CH00003).
